Organism: Chenopodium quinoa
Source: MapMan bin assignment (PLAZA 5.0)

Genes assigned to this bin (2):
- LOC110714088 (acyl-CoA thioesterase 2-like)
- LOC110731525 (acyl-CoA thioesterase 2-like)

MapMan bin: Phytohormone action > jasmonic acid > biosynthesis > acyl-CoA thioesterase (ACH)
Identifier: 11.7.1.9
Parent bin: Phytohormone action > jasmonic acid > biosynthesis
